Pathway: Thiamine metabolism - Vibrio campbellii ATCC BAA-1116
KEGG pathway vha00730
Organism: Vibrio campbellii ATCC BAA-1116 (Prokaryotes > Bacteria > other Gammaproteobacteria > Vibrio)
Derived from the reference map by orthology, which does not show that the pathway is active here.
Class: Metabolism > Metabolism of cofactors and vitamins

## Thiamine biosynthesis, prokaryotes, AIR (+ DXP/tyrosine) => TMP/TPP (module M00127, complete in this genome)
1) Sulfur-carrier protein => Adenylyl-[sulfur-carrier protein]. Sulfur-carrier protein + ATP <=> Adenylyl-[sulfur-carrier protein] + Diphosphate (R07459, EC 2.7.7.73). Catalysed by sulfur carrier protein ThiS adenylyltransferase: VIBHAR_00364.
2) Adenylyl-[sulfur-carrier protein] => Thiocarboxy-[sulfur-carrier protein]. [Enzyme]-S-sulfanylcysteine + Adenylyl-[sulfur-carrier protein] + Reduced acceptor <=> AMP + Thiocarboxy-[sulfur-carrier protein] + [Enzyme]-cysteine + Acceptor (R07461, EC 2.8.1.4). Catalysed by tRNA uracil 4-sulfurtransferase: VIBHAR_01178.
3) New starting compound: L-Tyrosine => Iminoglycine. L-Tyrosine + S-Adenosyl-L-methionine + Reduced acceptor <=> Iminoglycine + 4-Cresol + 5'-Deoxyadenosine + L-Methionine + Acceptor (R10246, EC 4.1.99.19). Catalysed by 2-iminoacetate synthase: VIBHAR_00361.
4) 1-Deoxy-D-xylulose 5-phosphate + Iminoglycine + Thiocarboxy-[sulfur-carrier protein] => 2-[(2R,5Z)-2-Carboxy-4-methylthiazol-5(2H)-ylidene]ethyl phosphate. 1-Deoxy-D-xylulose 5-phosphate + Iminoglycine + Thiocarboxy-[sulfur-carrier protein] <=> 2-[(2R,5Z)-2-Carboxy-4-methylthiazol-5(2H)-ylidene]ethyl phosphate + Sulfur-carrier protein + 2 H2O (R10247, EC 2.8.1.10). Catalysed by thiazole synthase: VIBHAR_00362.
5) 2-[(2R,5Z)-2-Carboxy-4-methylthiazol-5(2H)-ylidene]ethyl phosphate => 2-(2-Carboxy-4-methylthiazol-5-yl)ethyl phosphate. Reaction R09977. No gene is listed for this step.
6) New starting compound: Aminoimidazole ribotide => 4-Amino-2-methyl-5-(phosphooxymethyl)pyrimidine. Aminoimidazole ribotide + S-Adenosyl-L-methionine <=> 4-Amino-2-methyl-5-(phosphooxymethyl)pyrimidine + 5'-Deoxyadenosine + L-Methionine + Formate + CO (R03472, EC 4.1.99.17). Catalysed by phosphomethylpyrimidine synthase: VIBHAR_00366.
7) 4-Amino-2-methyl-5-(phosphooxymethyl)pyrimidine => 4-Amino-5-hydroxymethyl-2-methylpyrimidine diphosphate. ATP + 4-Amino-2-methyl-5-(phosphooxymethyl)pyrimidine <=> ADP + 4-Amino-5-hydroxymethyl-2-methylpyrimidine diphosphate (R04509, EC 2.7.4.7). Catalysed by hydroxymethylpyrimidine/phosphomethylpyrimidine kinase: VIBHAR_06838.
8) 4-Amino-5-hydroxymethyl-2-methylpyrimidine diphosphate + 2-(2-Carboxy-4-methylthiazol-5-yl)ethyl phosphate => Thiamin monophosphate. 4-Amino-5-hydroxymethyl-2-methylpyrimidine diphosphate + 2-(2-Carboxy-4-methylthiazol-5-yl)ethyl phosphate <=> Thiamin monophosphate + Diphosphate + CO2 (R10712, EC 2.5.1.3). Catalysed by thiamine-phosphate pyrophosphorylase: VIBHAR_00365, VIBHAR_06844.
9) Thiamin monophosphate => Thiamin diphosphate. ATP + Thiamin monophosphate <=> ADP + Thiamin diphosphate (R00617, EC 2.7.4.16). Catalysed by thiamine-monophosphate kinase: VIBHAR_01171.

## Thiamine salvage pathway, HMP/HET => TMP (module M00899, complete in this genome)
1) 5-(2-Hydroxyethyl)-4-methylthiazole => 4-Methyl-5-(2-phosphooxyethyl)thiazole. ATP + 5-(2-Hydroxyethyl)-4-methylthiazole <=> ADP + 4-Methyl-5-(2-phosphooxyethyl)thiazole (R04448, EC 2.7.1.50). Catalysed by hydroxyethylthiazole kinase: VIBHAR_06843.
2) New starting compound: 4-Amino-5-hydroxymethyl-2-methylpyrimidine => 4-Amino-2-methyl-5-(phosphooxymethyl)pyrimidine. ATP + 4-Amino-5-hydroxymethyl-2-methylpyrimidine <=> ADP + 4-Amino-2-methyl-5-(phosphooxymethyl)pyrimidine (R03471, EC 2.7.1.49). Catalysed by hydroxymethylpyrimidine/phosphomethylpyrimidine kinase: VIBHAR_06838.
3) 4-Amino-2-methyl-5-(phosphooxymethyl)pyrimidine => 4-Amino-5-hydroxymethyl-2-methylpyrimidine diphosphate. Reaction R04509 (VIBHAR_06838), as in step 7 of module M00127.
4) 4-Amino-5-hydroxymethyl-2-methylpyrimidine diphosphate + 4-Methyl-5-(2-phosphooxyethyl)thiazole => Thiamin monophosphate. 4-Amino-5-hydroxymethyl-2-methylpyrimidine diphosphate + 4-Methyl-5-(2-phosphooxyethyl)thiazole <=> Diphosphate + Thiamin monophosphate (R03223, EC 2.5.1.3). Catalysed by thiamine-phosphate pyrophosphorylase: VIBHAR_00365, VIBHAR_06844.

## Further reactions
* Thiamin monophosphate => Thiamine. Thiamin monophosphate + H2O <=> Thiamine + Orthophosphate (R02135, EC 3.1.3.1, 3.1.3.100). Catalysed by alkaline phosphatase: VIBHAR_03057; ribosome biogenesis GTPase / thiamine phosphate phosphatase: VIBHAR_00113, VIBHAR_04839.
* Thiamin diphosphate => Thiamin monophosphate. Thiamin diphosphate + H2O <=> Thiamin monophosphate + Orthophosphate (R00615, EC 3.6.1.-). Catalysed by ribosome biogenesis GTPase / thiamine phosphate phosphatase: VIBHAR_00113, VIBHAR_04839.
* Thiamin diphosphate => Thiamin triphosphate. Thiamin diphosphate + ADP <=> Thiamin triphosphate + AMP (R11319, EC 2.7.4.3). Catalysed by adenylate kinase: VIBHAR_01328.
* Thiamine => 4-Amino-5-hydroxymethyl-2-methylpyrimidine + 5-(2-Hydroxyethyl)-4-methylthiazole. Thiamine + H2O <=> 4-Amino-5-hydroxymethyl-2-methylpyrimidine + 5-(2-Hydroxyethyl)-4-methylthiazole + H+ (R02133, EC 3.5.99.2). Catalysed by thiaminase (transcriptional activator TenA): VIBHAR_06842.
* 4-Amino-5-aminomethyl-2-methylpyrimidine => 4-Amino-5-hydroxymethyl-2-methylpyrimidine. 4-Amino-5-aminomethyl-2-methylpyrimidine + H2O <=> 4-Amino-5-hydroxymethyl-2-methylpyrimidine + Ammonia (R09993, EC 3.5.99.2). Catalysed by thiaminase (transcriptional activator TenA): VIBHAR_06842.
* D-Glyceraldehyde 3-phosphate + Pyruvate => 1-Deoxy-D-xylulose 5-phosphate. Pyruvate + D-Glyceraldehyde 3-phosphate <=> 1-Deoxy-D-xylulose 5-phosphate + CO2 (R05636, EC 2.2.1.7). Catalysed by 1-deoxy-D-xylulose-5-phosphate synthase: VIBHAR_01173.
* [Enzyme]-cysteine + L-Cysteine => [Enzyme]-S-sulfanylcysteine. [Enzyme]-cysteine + L-Cysteine <=> [Enzyme]-S-sulfanylcysteine + L-Alanine (R07460, EC 2.8.1.7). Catalysed by cysteine desulfurase: VIBHAR_01055.

## Modules complete in this genome
* Thiamine biosynthesis, prokaryotes, AIR (+ DXP/tyrosine) => TMP/TPP (M00127)
* Thiamine salvage pathway, HMP/HET => TMP (M00899)
